One subsystem of EMBL GEMs Paracoccus tibetensis CGMCC 1 8925, a genome-scale metabolic model of Paracoccus tibetensis CGMCC 1 8925: 20 reactions and 21 genes.
The model file names no subsystems; reactions are grouped by the subsystem or pathway that their identifiers have in BiGG, VMH, KEGG or MetaCyc, so a group may be only a fragment of its pathway.

reaction | equation | compartment | EC | gene rule | PMID
Adenylosuccinate synthase | L-Aspartate + GTP + IMP → N6-(1,2-Dicarboxyethyl)-AMP + GDP + 2 H+ + Phosphate | cytosol | 6.3.4.4 | WP_090739904.1 | -
Adenylsuccinate lyase | N6-(1,2-Dicarboxyethyl)-AMP ⇌ AMP + Fumarate | cytosol | 4.3.2.2 | WP_090739804.1 | -
Adenylosuccinate lyase | (S)-2-[5-Amino-1-(5-phospho-D-ribosyl)imidazole-4-carboxamido]succinate ⇌ 5-Amino-1-(5-Phospho-D-ribosyl)imidazole-4-carboxamide + Fumarate | cytosol | 4.3.2.2 | WP_090739804.1 | -
Phosphoribosylaminoimidazolecarboxamide formyltransferase | 10-Formyltetrahydrofolate + 5-Amino-1-(5-Phospho-D-ribosyl)imidazole-4-carboxamide ⇌ 5-Formamido-1-(5-phospho-D-ribosyl)imidazole-4-carboxamide + 5,6,7,8-Tetrahydrofolate | cytosol | 2.1.2.3 | WP_090740823.1 | -
IMP cyclohydrolase | H2O + IMP ⇌ 5-Formamido-1-(5-phospho-D-ribosyl)imidazole-4-carboxamide | cytosol | 3.5.4.10 | WP_090740823.1 | -
Phosphoribosylglycinamide formyltransferase | 10-Formyltetrahydrofolate + N1-(5-Phospho-D-ribosyl)glycinamide ⇌ N2-Formyl-N1-(5-phospho-D-ribosyl)glycinamide + H+ + 5,6,7,8-Tetrahydrofolate | cytosol | 2.1.2.2 | WP_090741713.1 | -
Phosphoribosylformylglycinamidine synthase | ATP + N2-Formyl-N1-(5-phospho-D-ribosyl)glycinamide + L-Glutamine + H2O → ADP + 2-(Formamido)-N1-(5-phospho-D-ribosyl)acetamidine + L-Glutamate + H+ + Phosphate | cytosol | 6.3.5.3 | WP_090743487.1 | -
Phosphoribosylaminoimidazole synthase | ATP + 2-(Formamido)-N1-(5-phospho-D-ribosyl)acetamidine → ADP + 5-amino-1-(5-phospho-D-ribosyl)imidazole + 2 H+ + Phosphate | cytosol | 6.3.3.1 | WP_090741715.1 | -
Aspartate carbamoyltransferase | L-Aspartate + Carbamoyl phosphate → N-Carbamoyl-L-aspartate + H+ + Phosphate | cytosol | 2.1.3.2 | WP_090742847.1 | -
Dihydroorotase | (S)-Dihydroorotate + H2O ⇌ N-Carbamoyl-L-aspartate + H+ | cytosol | 3.5.2.3 | WP_090740267.1 or WP_090742845.1 | -
CTP synthase (glutamine) | ATP + L-Glutamine + H2O + UTP → ADP + CTP + L-Glutamate + 2 H+ + Phosphate | cytosol | 6.3.4.2 | WP_090745999.1 | -
Dihydoorotic acid dehydrogenase  irreversible | (S)-Dihydroorotate + O2 → Hydrogen peroxide + Orotate | cytosol | 1.3.99.11 | WP_090743293.1 | -
Orotate phosphoribosyltransferase | Orotidine 5'-phosphate + Diphosphate ⇌ Orotate + 5-Phospho-alpha-D-ribose 1-diphosphate | cytosol | 2.4.2.10 | WP_090740269.1 | -
Glutamine phosphoribosyldiphosphate amidotransferase | L-Glutamine + H2O + 5-Phospho-alpha-D-ribose 1-diphosphate → L-Glutamate + Diphosphate + 5-Phospho-beta-D-ribosylamine | cytosol | 2.4.2.14 | WP_090745141.1 | -
Phosphoribosylglycinamide synthase | ATP + Glycine + 5-Phospho-beta-D-ribosylamine ⇌ ADP + N1-(5-Phospho-D-ribosyl)glycinamide + H+ + Phosphate | cytosol | 6.3.4.13 | WP_090740469.1 or WP_090741715.1 | -
IMP dehydrogenase | H2O + IMP + NAD+ → H+ + NADH + Xanthosine 5'-phosphate | cytosol | 1.1.1.205 | WP_090740013.1 or WP_090740240.1 or WP_090743326.1 | -
GMP synthase | ATP + Ammonium + Xanthosine 5'-phosphate → AMP + GMP + 2 H+ + Diphosphate | cytosol | 6.3.5.2 | WP_090739608.1 or WP_090741809.1 | -
GMP synthase | ATP + L-Glutamine + H2O + Xanthosine 5'-phosphate → AMP + L-Glutamate + GMP + 2 H+ + Diphosphate | cytosol | 6.3.5.2 | WP_090739608.1 or WP_090741809.1 | -
Orotidine-5'-phosphate decarboxylase | H+ + Orotidine 5'-phosphate → CO2 + UMP | cytosol | 4.1.1.23 | WP_090745421.1 | -
Phosphoribosylaminoimidazolesuccinocarboxamide synthase | 5-amino-1-(5-phospho-D-ribosyl)imidazole-4-carboxylate + L-Aspartate + ATP → (S)-2-[5-Amino-1-(5-phospho-D-ribosyl)imidazole-4-carboxamido]succinate + ADP + H+ + Phosphate | cytosol | 6.3.2.6 | WP_090739793.1 | -

Subsystem: Purine and Pyrimidine Biosynthesis